Organism: Mus musculus (translated from human by orthology)
Evidence: text mining, prediction, high-throughput screens or automatic expansion of pathway diagrams; not curated as such by hand

Text-mined or predicted regulation:
1. Transcription factors without a cited paper, each regulates transcription of [this gene product]: Cebpa, Ctcf, Esr1, Ets1, Fos, Foxa1, Gata2, Gata3, Hnf4a, Mitf, Prdm14, Stat1, Tfap2c [PAZAR, DoRothEA confidence D]

Target: Mogat1
Identifier: Q91ZV4
Protein name: 2-acylglycerol O-acyltransferase 1